Galactose metabolism in Capra hircus
Subsystem of 9925 (GEMsforTrophicLevels), a genome-scale metabolic model of Capra hircus. It holds 21 reactions and 27 genes.

reaction | equation | compartment | EC | gene rule | PMID
HMR_4130 | ATP + galactose => ADP + alpha-D-galactose-1-phosphate + H+ | cytosol | 2.7.1.6 | GALK1 or GALK2 | -
HMR_4131 | glucose-1-phosphate + UDP-galactose <=> alpha-D-galactose-1-phosphate + UDP-glucose | cytosol | 2.7.7.12 | GALT | -
HMR_8767 | alpha-D-galactose-1-phosphate + H+ + UTP => PPi + UDP-galactose | cytosol | 2.7.7.12 | GALT | -
HMR_4128 | UDP-galactose <=> UDP-glucose | cytosol | 5.1.3.2 | GALE | 191453, 845161
HMR_4132 | galactose-1-phosphate + UDP-glucose => glucose-1-phosphate + UDP-galactose | cytosol | 2.7.7.12 | GALT | 10993714
HMR_3944 | glucose-1-phosphate + H+ + UTP => PPi + UDP-glucose | cytosol | 2.7.7.9 | UGP2 | 223665, 4433565, 4436332, 6318818, 6320876, 8612650
HMR_4303 | H2O + sucrose => fructose + glucose | extracellular | 3.2.1.10, 3.2.1.20, 3.2.1.48 | SI or MGAM or GAA or GANC | 12055199
HMR_4832 | 3-keto-beta-D-galactose + glucose <=> 3-ketolactose + H2O | extracellular | 3.2.1.23 | LCT and GLB1 and GLB1L | 3109378
Lactose: (Acceptor) 3-Oxidoreductase | lactose + NAD+ <=> 3-ketolactose + H+ + NADH | extracellular | 1.1.99.13 | - | -
HMR_4414 | ATP + galactose => ADP + galactose-1-phosphate + H+ | cytosol | 2.7.1.6 | GALK1 or ENSCHIG00000020807 or GALK2 | 8908517
HMR_4415 | H2O + lactose => galactose + glucose | extracellular | 3.2.1.23, 3.2.1.108 | LCT and GLB1 and GLB1L | 6786877
HMR_4416 | galactosylglycerol + H2O => galactose + glycerol | extracellular | 3.2.1.22, 3.2.1.23 | GLB1 or GLA | 3569296
HMR_7674 | glucose + UDP-galactose => H+ + lactose + UDP | Golgi apparatus | 2.4.1.22 | B4GALT2 or LALBA or B4GALT1 | -
Ketohexokinase | ATP + D-tagatose => ADP + D-tagatose-6-phosphate + H+ | cytosol | 2.7.1.3 | KHK | -
HMR_4774 | CDP + H+ + tagatose-1,6-bisphosphate <=> CTP + D-tagatose-6-phosphate | cytosol | 2.7.1.11 | LOC102187810 or PFKP or PFKM | 131802, 1810251, 193556, 2987258, 6091737
HMR_4775 | D-tagatose-6-phosphate + ITP <=> H+ + IDP + tagatose-1,6-bisphosphate | cytosol | 2.7.1.11 | LOC102187810 or PFKP or PFKM | 131802, 1810251
Fructose-Bisphosphate Aldolase | D-tagatose-6-phosphate <=> DHAP + glyceraldehyde | cytosol | 4.1.2.13 | ALDOB or ALDOC or ALDOA | -
D-Tagatose 1-Phosphate D-Glyceraldehyde-3-Phosphate-Lyase | D-Tagatose 1-Phosphate <=> DHAP + glyceraldehyde | cytosol | 4.1.2.13 | ALDOB | 2996495, 6284103, 6298387
HMR_8764 | H2O + lactose => galactose + glucose | lysosome | 3.2.1.108 | LCT | -
HMR_8766 | galactose + H+ + NADPH <=> galactitol + NADP+ | cytosol | 1.1.1.21 | ENSCHIG00000010820 or AKR1B1 or ENSCHIG00000024934 | -
Ketohexokinase (D-Tagatose) | ATP + D-tagatose => ADP + H+ + D-Tagatose 1-Phosphate | cytosol | 2.7.1.3 | KHK | 2996495, 6284103, 6298387

Genes: UGP2, GALE, GALK1, GALK2, GALT, SI, MGAM, GAA, GANC, ENSCHIG00000020807, LCT, GLB1, GLB1L, GLA, LOC102187810, PFKP, PFKM, B4GALT2, LALBA, B4GALT1, KHK, ALDOB, ALDOC, ALDOA, ENSCHIG00000010820, AKR1B1, ENSCHIG00000024934